Methylglyoxal degradation in Massilia oculi

Class: Secondary metabolite metabolism. Proteins placed by automatic annotation (unreviewed entries).

Sub-pathway: (R)-lactate from methylglyoxal
Step 1 of 2: lactoylglutathione lyase (EC 4.4.1.5). Genes: gloA (DIR46_15905, A0A2S2DK64)
  (R)-S-lactoylglutathione = methylglyoxal + glutathione [RHEA:19069]
Step 2 of 2: hydroxyacylglutathione hydrolase (EC 3.1.2.6). Genes: gloB (DIR46_01390, A0A2S2DEE6)
  an S-(2-hydroxyacyl)glutathione + H2O = a 2-hydroxy carboxylate + glutathione + H(+) [RHEA:21864]
